A KEGG organism pathway
Organism: Kitasatospora albolonga (Prokaryotes > Bacteria > Actinomycetota > Kitasatospora)
Genes are placed on KEGG's reference pathway by orthology. The organism may not use every step.

## Reaction sequence 1
(1) Acetyl-CoA + Oxaloacetate <=> Citrate. Citrate + CoA <=> Acetyl-CoA + H2O + Oxaloacetate (R00351, EC 2.3.3.1, 2.3.3.5). Catalysed by citrate synthase: B7C62_10245, B7C62_20760, B7C62_31335.
(2) Citrate <=> Isocitrate. Citrate <=> cis-Aconitate + H2O (R01325, EC 4.2.1.3). Catalysed by aconitate hydratase: B7C62_29630. Then: Isocitrate <=> cis-Aconitate + H2O (R01900, EC 4.2.1.3). Catalysed by aconitate hydratase: B7C62_29630. Alternatively: Citrate <=> Isocitrate (R01324, EC 4.2.1.3). Catalysed by aconitate hydratase: B7C62_29630.
(3) Isocitrate => 2-Oxoglutarate. Isocitrate + NADP+ <=> Oxalosuccinate + NADPH + H+ (R01899, EC 1.1.1.42). Catalysed by isocitrate dehydrogenase: B7C62_31305. Then: Oxalosuccinate <=> 2-Oxoglutarate + CO2 (R00268, EC 1.1.1.42). Catalysed by isocitrate dehydrogenase: B7C62_31305. Alternatively: Isocitrate + NADP+ <=> 2-Oxoglutarate + CO2 + NADPH + H+ (R00267, EC 1.1.1.42). Catalysed by isocitrate dehydrogenase: B7C62_31305.
(4) 2-Oxoglutarate + Enzyme N6-(lipoyl)lysine => [Dihydrolipoyllysine-residue succinyltransferase] S-succinyldihydrolipoyllysine. 2-Oxoglutarate + Thiamin diphosphate <=> 3-Carboxy-1-hydroxypropyl-ThPP + CO2 (R00621, EC 1.2.4.2). Catalysed by multifunctional 2-oxoglutarate metabolism enzyme: B7C62_25425. Then: 3-Carboxy-1-hydroxypropyl-ThPP + Enzyme N6-(lipoyl)lysine <=> [Dihydrolipoyllysine-residue succinyltransferase] S-succinyldihydrolipoyllysine + Thiamin diphosphate (R03316, EC 1.2.4.2). Catalysed by multifunctional 2-oxoglutarate metabolism enzyme: B7C62_25425. Alternatively: 2-Oxoglutarate + Enzyme N6-(lipoyl)lysine <=> [Dihydrolipoyllysine-residue succinyltransferase] S-succinyldihydrolipoyllysine + CO2 (R01700, EC 1.2.4.2). Catalysed by multifunctional 2-oxoglutarate metabolism enzyme: B7C62_25425.
(5) [Dihydrolipoyllysine-residue succinyltransferase] S-succinyldihydrolipoyllysine <=> Succinyl-CoA + Enzyme N6-(dihydrolipoyl)lysine. Succinyl-CoA + Enzyme N6-(dihydrolipoyl)lysine <=> CoA + [Dihydrolipoyllysine-residue succinyltransferase] S-succinyldihydrolipoyllysine (R02570, EC 2.3.1.61). Catalysed by multifunctional 2-oxoglutarate metabolism enzyme: B7C62_25425.
(6) Enzyme N6-(dihydrolipoyl)lysine <=> Enzyme N6-(lipoyl)lysine. Enzyme N6-(dihydrolipoyl)lysine + NAD+ <=> Enzyme N6-(lipoyl)lysine + NADH + H+ (R07618, EC 1.8.1.4). Catalysed by dihydrolipoyl dehydrogenase: B7C62_07665, B7C62_30035.
- Alternative to steps 4-5: 2-Oxoglutarate <=> Succinyl-CoA. 2 Reduced ferredoxin + Succinyl-CoA + CO2 + 2 H+ <=> 2 Oxidized ferredoxin + 2-Oxoglutarate + CoA (R01197, EC 1.2.7.11, 1.2.7.3). Catalysed by 2-oxoglutarate/2-oxoacid ferredoxin oxidoreductase subunit alpha: B7C62_21655; 2-oxoglutarate/2-oxoacid ferredoxin oxidoreductase subunit beta: B7C62_21650.
(7) Succinyl-CoA <=> Succinate. ATP + Succinate + CoA <=> ADP + Orthophosphate + Succinyl-CoA (R00405, EC 6.2.1.5). Catalysed by succinyl-CoA synthetase alpha subunit: B7C62_22670; succinyl-CoA synthetase beta subunit: B7C62_22665.
(8) Succinate <=> Fumarate. Quinone + Succinate <=> Hydroquinone + Fumarate (R02164, EC 1.3.5.1). Catalysed by succinate dehydrogenase flavoprotein subunit: B7C62_22880, sdhA (B7C62_33715); succinate dehydrogenase iron-sulfur subunit: B7C62_22875, B7C62_33720; succinate dehydrogenase cytochrome b subunit: B7C62_22890, B7C62_33710; succinate dehydrogenase membrane anchor subunit: B7C62_22885.
(9) Fumarate <=> (S)-Malate. (S)-Malate <=> Fumarate + H2O (R01082, EC 4.2.1.2). Catalysed by fumarate hydratase, class I: B7C62_23935; fumarate hydratase, class II: aspA (B7C62_23920).
(10) (S)-Malate <=> Oxaloacetate. (S)-Malate + NAD+ <=> Oxaloacetate + NADH + H+ (R00342, EC 1.1.1.37). Catalysed by malate dehydrogenase: B7C62_22725.

## Reaction sequence 2
(1) Pyruvate + Thiamin diphosphate => 2-(alpha-Hydroxyethyl)thiamine diphosphate. Pyruvate + Thiamin diphosphate <=> 2-(alpha-Hydroxyethyl)thiamine diphosphate + CO2 (R00014, EC 1.2.4.1). Catalysed by pyruvate dehydrogenase E1 component: B7C62_07680, B7C62_08670.
(2) 2-(alpha-Hydroxyethyl)thiamine diphosphate + Enzyme N6-(lipoyl)lysine <=> [Dihydrolipoyllysine-residue acetyltransferase] S-acetyldihydrolipoyllysine + Thiamin diphosphate (R03270, EC 1.2.4.1). Catalysed by pyruvate dehydrogenase E1 component: B7C62_07680, B7C62_08670.
(3) [Dihydrolipoyllysine-residue acetyltransferase] S-acetyldihydrolipoyllysine <=> Acetyl-CoA + Enzyme N6-(dihydrolipoyl)lysine. Acetyl-CoA + Enzyme N6-(dihydrolipoyl)lysine <=> CoA + [Dihydrolipoyllysine-residue acetyltransferase] S-acetyldihydrolipoyllysine (R02569, EC 2.3.1.12). Catalysed by pyruvate dehydrogenase E2 component (dihydrolipoyllysine-residue acetyltransferase): B7C62_07670.
- Alternative to steps 1-3: Pyruvate => Acetyl-CoA. Pyruvate + CoA + NAD+ <=> Acetyl-CoA + CO2 + NADH + H+ (R00209, EC 1.2.1.104). Catalysed by pyruvate dehydrogenase E1 component: B7C62_07680, B7C62_08670; dihydrolipoyl dehydrogenase: B7C62_07665, B7C62_30035; pyruvate dehydrogenase E2 component (dihydrolipoyllysine-residue acetyltransferase): B7C62_07670. Alternatively: 2 Reduced ferredoxin + Acetyl-CoA + CO2 + 2 H+ <=> 2 Oxidized ferredoxin + Pyruvate + CoA (R01196, EC 1.2.7.11). Catalysed by 2-oxoglutarate/2-oxoacid ferredoxin oxidoreductase subunit alpha: B7C62_21655; 2-oxoglutarate/2-oxoacid ferredoxin oxidoreductase subunit beta: B7C62_21650.
(4) Enzyme N6-(dihydrolipoyl)lysine <=> Enzyme N6-(lipoyl)lysine. Reaction R07618 (B7C62_07665, B7C62_30035), as in step 6 of reaction sequence 1.

## Further reactions
- Oxaloacetate => Phosphoenolpyruvate. GTP + Oxaloacetate <=> GDP + Phosphoenolpyruvate + CO2 (R00431, EC 4.1.1.32). Catalysed by phosphoenolpyruvate carboxykinase (GTP): B7C62_23605.
- Oxaloacetate => Phosphoenolpyruvate. ITP + Oxaloacetate <=> IDP + Phosphoenolpyruvate + CO2 (R00726, EC 4.1.1.32). Catalysed by phosphoenolpyruvate carboxykinase (GTP): B7C62_23605.

## Compounds on the reference map, across all species
Pyruvate; Acetyl-CoA; 2-Oxoglutarate; Oxaloacetate; Succinate; Thiamin diphosphate; Phosphoenolpyruvate; Succinyl-CoA; Fumarate; (S)-Malate; Citrate; Isocitrate; cis-Aconitate; 2-(alpha-Hydroxyethyl)thiamine diphosphate; Oxalosuccinate; 3-Carboxy-1-hydroxypropyl-ThPP; Enzyme N6-(lipoyl)lysine; Enzyme N6-(dihydrolipoyl)lysine; [Dihydrolipoyllysine-residue succinyltransferase] S-succinyldihydrolipoyllysine; [Dihydrolipoyllysine-residue acetyltransferase] S-acetyldihydrolipoyllysine

The pathway described above: Citrate cycle (TCA cycle) - Kitasatospora albolonga
KEGG pathway kab00020
Class: Metabolism > Carbohydrate metabolism

The citrate cycle (TCA cycle, Krebs cycle) is an important aerobic pathway for the final steps of the oxidation of carbohydrates and fatty acids. The cycle starts with acetyl-CoA, the activated form of acetate, derived from glycolysis and pyruvate oxidation for carbohydrates and from beta oxidation of fatty acids. The two-carbon acetyl group in acetyl-CoA is transferred to the four-carbon compound of oxaloacetate to form the six-carbon compound of citrate. In a series of reactions two carbons in citrate are oxidized to CO2 and the reaction pathway supplies NADH for use in the oxidative phosphorylation and other metabolic processes. The pathway also supplies important precursor metabolites including 2-oxoglutarate. At the end of the cycle the remaining four-carbon part is transformed back to oxaloacetate. According to the genome sequence data, many organisms seem to lack genes for the full cycle, but contain genes for specific segments.

## Modules complete in this genome
- Citrate cycle, first carbon oxidation, oxaloacetate => 2-oxoglutarate (M00010)
- Citrate cycle, second carbon oxidation, 2-oxoglutarate => oxaloacetate (M00011)
- Gluconeogenesis, oxaloacetate => fructose-6P (M00003)
- Citrate cycle (TCA cycle, Krebs cycle) (M00009)
- Pyruvate oxidation, pyruvate => acetyl-CoA (M00307)
- Methylcitrate cycle (M00982)

## Related pathways
- Glycolysis / Gluconeogenesis; Ascorbate and aldarate metabolism; Fatty acid biosynthesis; Fatty acid degradation; Oxidative phosphorylation; Arginine biosynthesis; Alanine, aspartate and glutamate metabolism; Valine, leucine and isoleucine degradation; Tyrosine metabolism; D-Amino acid metabolism; Glyoxylate and dicarboxylate metabolism
